One subsystem of 16bestgem Dictyota dichotoma MALE, a genome-scale metabolic model of Dictyota dichotoma: 5 reactions and 49 genes.

1. 2.7.8.11-RXN
   a CDP-diacylglycerol + myo-inositol → a 1-phosphatidyl-1D-myo-inositol + CMP + H+  (cytosol)
   Genes: (D_dichotoma_M_contig2824_9766_1) or (D_dichotoma_M_contig1522_3714_1) or (D_dichotoma_M_contig2824_9766_1 and D_dichotoma_M_contig1522_3714_1)

2. 1-phosphatidylinositol-3-kinase
   a 1-phosphatidyl-1D-myo-inositol + ATP → a 1-phosphatidyl-1D-myo-inositol 3-phosphate + ADP + H+  (cytosol)
   Genes: (D_dichotoma_M_contig124_1902_1 and D_dichotoma_M_contig124_1903_1 and D_dichotoma_M_contig64_17347_1 and D_dichotoma_M_contig124_1904_1) or (D_dichotoma_M_contig654_17486_1) or (D_dichotoma_M_contig3831_12713_1) or (D_dichotoma_M_contig105_487_1) or (D_dichotoma_M_contig124_1902_1) or (D_dichotoma_M_contig1619_4323_1 and D_dichotoma_M_contig3831_12713_1) or (D_dichotoma_M_contig64_17347_1 and D_dichotoma_M_contig124_1904_1 and D_dichotoma_M_contig124_1902_1 and D_dichotoma_M_contig2014_6397_1 and D_dichotoma_M_contig124_1903_1) or (D_dichotoma_M_contig124_1905_1) or (D_dichotoma_M_contig64_17347_1 and D_dichotoma_M_contig124_1904_1) or (D_dichotoma_M_contig124_1901_1) or (D_dichotoma_M_contig2014_6397_1) or (D_dichotoma_M_contig124_1902_1 and D_dichotoma_M_contig124_1903_1) or (D_dichotoma_M_contig1307_2377_1 and D_dichotoma_M_contig94_20130_1 and D_dichotoma_M_contig3069_10616_1)

3. 1-phosphatidylinositol-3-phosphate 5-kinase
   a 1-phosphatidyl-1D-myo-inositol 3-phosphate + ATP → 1-phosphatidyl-1D-myo-inositol 3,5-bisphosphate + ADP + H+  (cytosol)
   Genes: (D_dichotoma_M_contig317_10941_1) or (D_dichotoma_M_contig487_15019_1 and D_dichotoma_M_contig487_15018_1) or (D_dichotoma_M_contig1080_702_1) or (D_dichotoma_M_contig487_15018_1) or (D_dichotoma_M_contig1512_3655_1 and D_dichotoma_M_contig1718_4878_1 and D_dichotoma_M_contig5694_16458_1 and D_dichotoma_M_contig4250_13774_1) or (D_dichotoma_M_contig357_12033_1)

4. 1-phosphatidylinositol 4-kinase
   a 1-phosphatidyl-1D-myo-inositol + ATP → ADP + H+ + a 1-phosphatidyl-1D-myo-inositol 4-phosphate  (cytosol)
   Genes: (D_dichotoma_M_contig3384_11545_1) or (D_dichotoma_M_contig3211_11098_1 and D_dichotoma_M_contig573_16526_1) or (D_dichotoma_M_contig229_7716_1 and D_dichotoma_M_contig229_7715_1) or (D_dichotoma_M_contig1742_5000_1) or (D_dichotoma_M_contig102_267_1) or (D_dichotoma_M_contig3211_11098_1) or (D_dichotoma_M_contig624_17144_1) or (D_dichotoma_M_contig229_7715_1) or (D_dichotoma_M_contig573_16526_1) or (D_dichotoma_M_contig1648_4486_1) or (D_dichotoma_M_contig229_7716_1) or (D_dichotoma_M_contig553_16211_1)

5. 1-phosphatidylinositol-4-phosphate 5-kinase
   a 1-phosphatidyl-1D-myo-inositol 4-phosphate + ATP → a 1-phosphatidyl-1D-myo-inositol 4,5-bisphosphate + ADP + H+  (cytosol)
   Genes: (D_dichotoma_M_contig158_4021_1) or (D_dichotoma_M_contig584_16696_1) or (D_dichotoma_M_contig625_17147_1) or (D_dichotoma_M_contig374_12499_1) or (D_dichotoma_M_contig6_16859_1) or (D_dichotoma_M_contig80_18865_1) or (D_dichotoma_M_contig80_18865_1 and D_dichotoma_M_contig6_16859_1 and D_dichotoma_M_contig870_19480_1) or (D_dichotoma_M_contig1238_1888_1) or (D_dichotoma_M_contig375_12517_1) or (D_dichotoma_M_contig564_16396_1) or (D_dichotoma_M_contig458_14457_1) or (D_dichotoma_M_contig1770_5128_1) or (D_dichotoma_M_contig1239_1890_1) or (D_dichotoma_M_contig1015_216_1)

Genes: D_dichotoma_M_contig124_1902_1, D_dichotoma_M_contig124_1903_1, D_dichotoma_M_contig64_17347_1, D_dichotoma_M_contig124_1904_1, D_dichotoma_M_contig654_17486_1, D_dichotoma_M_contig3831_12713_1, D_dichotoma_M_contig105_487_1, D_dichotoma_M_contig1619_4323_1, D_dichotoma_M_contig2014_6397_1, D_dichotoma_M_contig124_1905_1, D_dichotoma_M_contig124_1901_1, D_dichotoma_M_contig1307_2377_1, D_dichotoma_M_contig94_20130_1, D_dichotoma_M_contig3069_10616_1, D_dichotoma_M_contig3384_11545_1, D_dichotoma_M_contig3211_11098_1, D_dichotoma_M_contig573_16526_1, D_dichotoma_M_contig229_7716_1, D_dichotoma_M_contig229_7715_1, D_dichotoma_M_contig1742_5000_1, D_dichotoma_M_contig102_267_1, D_dichotoma_M_contig624_17144_1, D_dichotoma_M_contig1648_4486_1, D_dichotoma_M_contig553_16211_1, D_dichotoma_M_contig317_10941_1, D_dichotoma_M_contig487_15019_1, D_dichotoma_M_contig487_15018_1, D_dichotoma_M_contig1080_702_1, D_dichotoma_M_contig1512_3655_1, D_dichotoma_M_contig1718_4878_1, D_dichotoma_M_contig5694_16458_1, D_dichotoma_M_contig4250_13774_1, D_dichotoma_M_contig357_12033_1, D_dichotoma_M_contig158_4021_1, D_dichotoma_M_contig584_16696_1, D_dichotoma_M_contig625_17147_1, D_dichotoma_M_contig374_12499_1, D_dichotoma_M_contig6_16859_1, D_dichotoma_M_contig80_18865_1, D_dichotoma_M_contig870_19480_1, D_dichotoma_M_contig1238_1888_1, D_dichotoma_M_contig375_12517_1, D_dichotoma_M_contig564_16396_1, D_dichotoma_M_contig458_14457_1, D_dichotoma_M_contig1770_5128_1, D_dichotoma_M_contig1239_1890_1, D_dichotoma_M_contig1015_216_1, D_dichotoma_M_contig2824_9766_1, D_dichotoma_M_contig1522_3714_1

Subsystem: 3-phosphoinositide biosynthesis